A KEGG organism pathway
Organism: Desulfolutivibrio sulfoxidireducens (Prokaryotes > Bacteria > Thermodesulfobacteriota > Desulfolutivibrio)
The steps and any description are KEGG's general ones. This genome's genes are matched to them by orthology.

[Genes]
- GD604_03005: peptidase M15 [K08641; EC 3.4.13.22]
- GD604_12145: D-alanine--D-alanine ligase [K01921; EC 6.3.2.4]
- alr (GD604_08745): alanine racemase [K01775; EC 5.1.1.1]
- murF (GD604_14135): UDP-N-acetylmuramoyl-tripeptide--D-alanyl-D-alanine ligase [K01929; EC 6.3.2.10]
- GD604_14130: phospho-N-acetylmuramoyl-pentapeptide-transferase [K01000; EC 2.7.8.13]
- murG (GD604_14115): undecaprenyldiphospho-muramoylpentapeptide beta-N-acetylglucosaminyltransferase [K02563; EC 2.4.1.227]

Name of this pathway: Vancomycin resistance - Desulfolutivibrio sulfoxidireducens
KEGG pathway dsx01502
Class: Human Diseases > Drug resistance: antimicrobial
